Organism: Miscanthus sinensis
Source: MapMan bin assignment (PLAZA 5.0)

Genes assigned to this bin (3):
- Misin03G142300
- Misin03G142900
- Misin04G161500

MapMan bin: Phytohormone action > jasmonic acid > biosynthesis > oxophytodienoate export protein (JASSY)
Identifier: 11.7.1.5
Parent bin: Phytohormone action > jasmonic acid > biosynthesis
